Organism: Glycine max
Source: MapMan bin assignment (MapMan store resource 533)

Genes assigned to this bin (2):
- LOC102660668 (H/ACA ribonucleoprotein complex non-core subunit NAF1)
- LOC102661630 (H/ACA ribonucleoprotein complex non-core subunit NAF1)

MapMan bin: Protein biosynthesis > ribosome biogenesis > rRNA biosynthesis > post-transcriptional rRNA modification > pseudouridylation > H/ACA small nucleolar ribonucleoprotein (snoRNP) rRNA pseudouridylation complex > non-core component Nhp2/Naf1
Identifier: 17.1.1.2.2.1.4
Parent bin: Protein biosynthesis > ribosome biogenesis > rRNA biosynthesis > post-transcriptional rRNA modification > pseudouridylation > H/ACA small nucleolar ribonucleoprotein (snoRNP) rRNA pseudouridylation complex
